Iron-sulfur cluster biosynthesis in Penicillium griseofulvum

Class: Cofactor biosynthesis. Proteins placed by automatic annotation (unreviewed entries).

Other members. Genes: PGRI_087800 (A0A135LU80)
